MapMan bin: RNA processing > pre-mRNA splicing > U1/U2/U4/U5-associated Sm accessory ribonucleoprotein complex > component Sm-D2
Species: Brachypodium distachyon
Database: MapMan bin assignment (PLAZA 5.0)
Identifier: 16.2.2.3
Parent bin: RNA processing > pre-mRNA splicing > U1/U2/U4/U5-associated Sm accessory ribonucleoprotein complex

Genes assigned to this bin (1):
- LOC100831115 (small nuclear ribonucleoprotein Sm D2)
